Organism: Reyranella soli. Proteins placed by automatic annotation (unreviewed entries).

Sub-pathway: 3,4-dihydroxybenzoate from 3-dehydroquinate
Step 2 of 2: 3-dehydroshikimate dehydratase (EC 4.2.1.118). Genes: RSO01_88000 (A0A512NRS0)
  3-dehydroshikimate = 3,4-dihydroxybenzoate + H2O [RHEA:24848]

Pathway: 3,4-dihydroxybenzoate biosynthesis (aromatic compound metabolism) in Reyranella soli.
